RNA polymerase in Hyphomicrobium MC1

Genome GCF_000253295.1 (Alphaproteobacteria); 7 of 16 orthologous groups present.

- RpoA, DNA-directed RNA polymerase, alpha subunit/40 kD subunit (COG0202): HYPMC_RS11740 (WP_013948166.1, 340 aa)
- RpoB, DNA-directed RNA polymerase, beta subunit/140 kD subunit (COG0085): HYPMC_RS11895 (WP_013948199.1, 1387 aa)
- RpoC, DNA-directed RNA polymerase, beta' subunit/160 kD subunit (COG0086): HYPMC_RS11890 (WP_013948198.1, 1406 aa)
- RpoD, DNA-directed RNA polymerase, sigma subunit (sigma70/sigma32) (COG0568): HYPMC_RS09840 (WP_013947763.1, 659 aa), HYPMC_RS13910 (WP_013948612.1, 302 aa)
- RpoE, DNA-directed RNA polymerase specialized sigma subunit, sigma24 family (COG1595): HYPMC_RS02075 (WP_013946107.1, 180 aa), HYPMC_RS03205 (WP_013946342.1, 184 aa), HYPMC_RS03210 (WP_013946343.1, 267 aa), HYPMC_RS07245 (WP_024275688.1, 185 aa), HYPMC_RS10855 (WP_013947980.1, 210 aa), HYPMC_RS12075 (WP_013948236.1, 267 aa), HYPMC_RS12085 (WP_013948238.1, 180 aa), HYPMC_RS15245 (WP_050976886.1, 177 aa), HYPMC_RS22530 (WP_013950468.1, 170 aa)
- RpoN, DNA-directed RNA polymerase specialized sigma subunit, sigma54 homolog (COG1508): HYPMC_RS01700 (WP_013946023.1, 511 aa)
- RpoZ, DNA-directed RNA polymerase, subunit K/omega (COG1758): HYPMC_RS05390 (WP_013946810.1, 150 aa)
Not found in this genome: RpoE (COG3343), RpoEps (COG5503), RpoF (COG1460), FliA (COG1191), RPB5 (COG2012), RPB7 (COG1095), RPB9 (COG1594), RPB11 (COG1761), RPC10 (COG1996)
